Organism: Brassica rapa
Source: PlantRegMap

Genes with the motif in their promoter (413):
LOC103866368 LOC103866849 LOC103835847 TRNAV-AAC LOC103874618 LOC103866146 LOC103870059 LOC103855617 LOC103840929 LOC103833731 LOC103862786 LOC103868153 LOC103836757 LOC103852841 LOC103855618 LOC103858176 LOC103855714 LOC103869066 LOC103864348 LOC103847739 LOC103865153 LOC103831750 LOC103829964 LOC103856617 LOC103857148
LOC103874932 LOC103869342 LOC103835700 LOC103827781 LOC103829467 LOC103833453 LOC103846362 LOC103844917 LOC103840892 LOC103873229 LOC103874198 LOC103860544 LOC103867533 LOC103863256 LOC103874323 LOC103871617 LOC103867198 LOC103835046 LOC103861305 LOC103858610 LOC103831107 LOC103850013 LOC103830109 LOC103832481 LOC103840967
LOC103828508 LOC103839202 LOC103861125 LOC103872342 LOC103841516 LOC103854419 LOC103854294 LOC103845358 LOC103835371 LOC103838267 LOC103866307 LOC103861251 LOC103837000 LOC103857089 LOC103838421 LOC103843312 LOC103863685 LOC103851889 LOC103865982 LOC103862972 LOC103837250 LOC103873390 LOC103833165 LOC103832568 LOC103829556
LOC103853100 LOC103838137 LOC103866754 LOC103834107 LOC103870988 LOC103845855 LOC103848114 LOC103865127 LOC103846343 LOC103841723 LOC103856471 LOC103862298 LOC103868640 LOC103870788 TRNAP-AGG LOC103842523 LOC103854495 LOC103867930 LOC103870669 LOC103832022 LOC103859755 TRNAS-AGA LOC103828284 LOC103852302 LOC103842045
LOC103854973 LOC103840088 LOC103843363 LOC103867881 LOC103871401 LOC103860301 LOC103859594 LOC103866796 LOC103862366 LOC103850443 LOC103856489 LOC103875434 LOC103855020 LOC103865674 LOC103855351 LOC103860072 LOC103870202 LOC103866666 LOC103839656 LOC103872188 LOC103852074 LOC103872733 LOC103836346 LOC103845525 LOC103836225
LOC103857425 LOC103840838 LOC103841121 LOC103842863 LOC103829770 LOC103840100 LOC103836222 LOC103841545 LOC103836348 LOC103852786 LOC103847015 LOC103841699 LOC103843575 LOC103850268 LOC103851839 LOC103831733 LOC103859712 LOC103832013 LOC103858357 LOC103850380 LOC103843826 LOC103848285 LOC103846962 LOC103829118 LOC103837713
LOC103849889 LOC103838807 LOC103848972 LOC103829273 LOC103857387 TRNAD-GUC LOC103850743 LOC103846103 LOC103864827 LOC103854462 LOC103860715 TRNAP-UGG LOC103830846 LOC103849990 LOC103836242 TRNAC-GCA LOC103839105 LOC103846964 LOC103837678 LOC103874590 LOC103870792 LOC103860048 LOC103836004 LOC103840263 LOC103867863
LOC103865006 LOC103854905 LOC103869201 LOC103855893 LOC103872210 LOC103842345 LOC103835613 TRNAG-UCC LOC103858793 LOC103874083 LOC103872659 LOC103866280 TRNAK-CUU LOC103837519 LOC103830034 LOC103872464 LOC103846238 LOC103846228 LOC103868065 LOC103868042 LOC103865655 LOC103872471 LOC103832336 LOC103827864 LOC103848564
LOC103830586 LOC103849783 LOC103861303 LOC103827668 LOC103838332 LOC103834878 LOC103848888 LOC103850968 LOC103866003 LOC103861525 LOC103855392 LOC103845155 LOC103847693 LOC103845022 LOC103834812 LOC103850934 LOC103839926 LOC103859623 LOC103839913 LOC103873682 LOC103854920 LOC103836513 LOC103871814 LOC103861447 LOC103866844
LOC103874192 LOC103860058 LOC103853328 LOC103855389 LOC103866613 LOC103846608 LOC103845561 LOC103856568 LOC103829617 LOC103830819 LOC103848707 LOC103846328 LOC103865466 LOC103863873 LOC103864244 LOC103867978 LOC103844272 LOC103861444 LOC103858834 LOC103842970 LOC103837200 LOC103838056 LOC103871999 LOC103873099 LOC103871391
LOC103856790 LOC103842503 LOC103873239 LOC103843114 LOC103835409 LOC103866162 LOC103852646 LOC103864373 LOC103840760 LOC103842649 LOC103874657 LOC103838172 LOC103875171 LOC103841084 LOC103857399 LOC103840503 LOC103847214 LOC103850293 LOC103860290 LOC103872409 LOC103852229 LOC103844296 LOC103872027 LOC103872891 LOC103867434
LOC103859846 LOC103860287 LOC103833915 LOC103829909 LOC103872692 LOC103832202 LOC103836790 LOC103862977 LOC103869513 LOC103838455 LOC103871598 LOC103831593 LOC103851385 LOC103856080 LOC103842905 LOC103866113 LOC103870292 LOC103875105 LOC103845689 LOC103842711 LOC103858242 LOC103867125 LOC103845972 LOC103840865 LOC103869765
LOC103851107 LOC103866084 LOC103831371 LOC103847215 LOC103863204 LOC103860575 LOC103869353 LOC103836002 LOC103845916 LOC103829868 LOC103838382 LOC103871486 LOC103832940 LOC103846327 LOC103835346 LOC103828232 LOC103873459 LOC103865359 LOC103836520 LOC103838349 LOC103870077 LOC103832480 LOC103859893 LOC103837241 LOC103864152
LOC103865427 LOC103854826 LOC103829543 LOC103836347 LOC103832636 LOC103852797 LOC103853977 LOC103835410 LOC103848950 LOC103871292 LOC103863903 LOC103860698 LOC103832621 LOC103850133 LOC103839211 LOC103834162 LOC103834908 LOC103831629 LOC103841623 LOC103842088 LOC103834419 LOC103860632 LOC103839749 LOC103874009 LOC103851386
LOC103869112 LOC103836265 LOC103861250 LOC103851980 LOC103829103 LOC103831761 LOC103875080 LOC103839948 LOC103857532 LOC103843336 LOC103830810 LOC103871267 LOC103855713 LOC103845265 LOC103866418 LOC103854753 LOC103845270 LOC103853147 LOC103871666 LOC103833052 LOC103832773 LOC103829296 LOC103853033 LOC103844259 LOC103835260
LOC103837905 LOC103853864 LOC103856330 LOC103858857 LOC103829073 LOC103854136 LOC103838824 LOC103848850 LOC103865055 LOC103867436 LOC103835164 LOC103838801 LOC103863874 LOC103865802 LOC103872448 LOC103861183 LOC103867738 LOC103870793 LOC103859280 LOC103866114 LOC103852651 LOC103871116 LOC103861477 LOC103838657 LOC103874752
LOC103869678 LOC103830516 LOC103860125 LOC103839755 LOC103859492 LOC103843337 LOC103829268 LOC103828069 LOC103831585 LOC103855945 LOC103846974 LOC103830104 LOC103834603

Regulon: LOC103831624 targets
